Organism: Populus trichocarpa
Source: PoplarCyc Gramene table (computationally predicted pathway/genome database)

Reactions in order:
1. adenosine + ATP => H+ + AMP + ADP (EC 2.7.1.20)
   enzyme: adenosine kinase, encoded by GDPS-48572, GDPS-45695

Genes (2): GDPS-48572, GDPS-45695

The pathway described above is: adenine and adenosine salvage VI

Identifier: PWY-6619
Pathway class: Adenine and Adenosine Salvage
Evidence in the reference record: computational

Summary (from the reference record of this pathway):
Adenosine nucleotides can be synthesized de novo. In that route AMP (AMP) is synthesized via inosine-5'-phosphate (IMP) and adenylo-succinate, which is converted to AMP by the action of adenylosuccinate lyase (see adenosine nucleotides de novo biosynthesis). Note that the free base adenine or the ribonucleoside adenosine are not produced via the de novo pathway. Many organisms can also recycle adenosine nucleotides by a combination of degradation and salvage pathways. The degradation pathways are responsible for the conversion of the nucleotides to the nucleoside (adenosine) and free base form (adenine), and further degradation to compounds that can be catabolized to basic building blocks (for example, see adenosine nucleotides degradation II). However, both adenosine and adenine can be salvaged by certain enzymes, and be converted back to nucleotide form. The enzyme adenosine kinase (EC 2.7.1.20) can phosphorylate adenosine directly to the mono-nucleotide AMP. The enzyme has been described in bacteria, yeast, plants and animals [PMID 5092557, 8577746, 11115893, 16511094, 17869216, 19329636]. Other routes from adenosine to AMP involve two steps, and are described in adenine and adenosine salvage I and adenine and adenosine salvage II. Either of these routes enables the organism to salvage the degradation products of adenosine nucleotides, and recycle them back to nucleotide form.
